# Amino sugar and nucleotide sugar metabolism - Anaerolineaceae bacterium oral taxon 439
KEGG pathway abao00520
Organism: Anaerolineaceae bacterium oral taxon 439 (Prokaryotes > Bacteria > Chloroflexota > unclassified Anaerolineaceae)
Projected from a reference pathway through KEGG orthologs, so not all of it need apply to this organism.
Class: Metabolism > Glycan biosynthesis and metabolism

UDP-GlcA/GalA biosynthesis, UDP-Glc => UDP-GlcA => UDP-GalA (module M00999, complete in this genome)
Step 1: UDP-glucose => UDP-glucuronate. UDP-glucose + H2O + 2 NAD+ <=> UDP-glucuronate + 2 NADH + 2 H+ (R00286, EC 1.1.1.22). Catalysed by UDPglucose 6-dehydrogenase: BEQ56_05300.
Step 2: UDP-glucuronate <=> UDP-D-galacturonate (R01385, EC 5.1.3.6). Catalysed by UDP-glucuronate 4-epimerase: BEQ56_03675.

UDP-Galf biosynthesis, UDP-Glc => UDP-Galf (module M01004, complete in this genome)
Step 1: UDP-glucose <=> UDP-alpha-D-galactose (R00291, EC 5.1.3.2). Catalysed by UDP-glucose 4-epimerase: BEQ56_04345, BEQ56_03125, BEQ56_04260.
Step 2: UDP-alpha-D-galactose <=> UDP-alpha-D-galactofuranose (R00505, EC 5.4.99.9). Catalysed by UDP-galactopyranose mutase: BEQ56_10755.

UDP-Glc biosynthesis, Glc => UDP-Glc (module M00549, partly present)
Step 1: alpha-D-Glucose => alpha-D-Glucose 6-phosphate. ATP + alpha-D-Glucose <=> ADP + alpha-D-Glucose 6-phosphate (R01786, EC 2.7.1.2). Catalysed by glucokinase: BEQ56_01270.
Step 2: alpha-D-Glucose 6-phosphate <=> D-Glucose 1-phosphate. D-Glucose 1-phosphate <=> alpha-D-Glucose 6-phosphate (R00959, EC 5.4.2.2). Catalysed by phosphoglucomutase: BEQ56_10280.
Step 3: D-Glucose 1-phosphate <=> UDP-glucose. Reaction R00289. No gene is listed for this step.

GDP-Man biosynthesis, Fru-6P => GDP-Man (module M01000, partly present)
Step 1: D-Fructose 6-phosphate <=> D-Mannose 6-phosphate. D-Mannose 6-phosphate <=> D-Fructose 6-phosphate (R00772, EC 5.3.1.8). Catalysed by mannose-6-phosphate isomerase: BEQ56_06180.
Step 2: D-Mannose 6-phosphate <=> D-Mannose 1-phosphate. Reaction R01818. No gene is listed for this step.
Step 3: D-Mannose 1-phosphate <=> GDP-mannose. GTP + D-Mannose 1-phosphate <=> Diphosphate + GDP-mannose (R00885, EC 2.7.7.13). Catalysed by mannose-1-phosphate guanylyltransferase: BEQ56_06620.

Further reactions
* D-Fructose 6-phosphate => D-Glucosamine 6-phosphate. L-Glutamine + D-Fructose 6-phosphate <=> L-Glutamate + D-Glucosamine 6-phosphate (R00768, EC 2.6.1.16). Catalysed by glutamine---fructose-6-phosphate transaminase (isomerizing): BEQ56_12900, BEQ56_06790.
* UDP-N-acetyl-alpha-D-glucosamine => UDP-N-acetyl-3-(1-carboxyvinyl)-D-glucosamine. Phosphoenolpyruvate + UDP-N-acetyl-alpha-D-glucosamine <=> UDP-N-acetyl-3-(1-carboxyvinyl)-D-glucosamine + Orthophosphate (R00660, EC 2.5.1.7). Catalysed by UDP-N-acetylglucosamine 1-carboxyvinyltransferase: BEQ56_00445.
* alpha-D-Galactose => alpha-D-Galactose 1-phosphate. ATP + alpha-D-Galactose <=> ADP + alpha-D-Galactose 1-phosphate (R01092, EC 2.7.1.6). Catalysed by galactokinase: BEQ56_12665.
* D-Glucosamine 6-phosphate => D-Fructose 6-phosphate. D-Glucosamine 6-phosphate + H2O <=> D-Fructose 6-phosphate + Ammonia (R00765, EC 3.5.99.6). Catalysed by glucosamine-6-phosphate deaminase: BEQ56_00240, BEQ56_00995.
* UDP-N-acetyl-alpha-D-glucosamine <=> UDP-N-acetyl-D-mannosamine (R00420, EC 5.1.3.14). Catalysed by UDP-N-acetylglucosamine 2-epimerase (non-hydrolysing): BEQ56_01035.
* N-Acetyl-D-glucosamine <=> N-Acetyl-D-mannosamine (R01207, EC 5.1.3.8). Catalysed by N-acylglucosamine 2-epimerase: BEQ56_03160.
* N-Acetyl-D-mannosamine 6-phosphate <=> N-Acetyl-D-glucosamine 6-phosphate. N-Acetyl-D-glucosamine 6-phosphate <=> N-Acetyl-D-mannosamine 6-phosphate (R02087, EC 5.1.3.9). Catalysed by N-acylglucosamine-6-phosphate 2-epimerase: BEQ56_05790.
* N-Acetyl-D-glucosamine 6-phosphate => D-Glucosamine 6-phosphate. N-Acetyl-D-glucosamine 6-phosphate + H2O <=> D-Glucosamine 6-phosphate + Acetate (R02059, EC 3.5.1.25). Catalysed by N-acetylglucosamine-6-phosphate deacetylase: BEQ56_00245, BEQ56_03665.
* alpha-D-Glucose 6-phosphate <=> beta-D-Fructose 6-phosphate (R02740, EC 5.3.1.9). Catalysed by glucose-6-phosphate isomerase, archaeal: BEQ56_09835; transaldolase / glucose-6-phosphate isomerase: BEQ56_05915.
* alpha-D-Glucose 6-phosphate <=> D-Fructose 6-phosphate (R13199, EC 5.3.1.9). Catalysed by glucose-6-phosphate isomerase, archaeal: BEQ56_09835; transaldolase / glucose-6-phosphate isomerase: BEQ56_05915.
* D-Glucose 1-phosphate <=> ADP-glucose. ATP + D-Glucose 1-phosphate <=> Diphosphate + ADP-glucose (R00948, EC 2.7.7.27). Catalysed by glucose-1-phosphate adenylyltransferase: BEQ56_01195.
* D-Glucose 1-phosphate <=> CDP-glucose. CTP + D-Glucose 1-phosphate <=> Diphosphate + CDP-glucose (R00956, EC 2.7.7.33). Catalysed by glucose-1-phosphate cytidylyltransferase: BEQ56_10725.
* UDP-L-arabinose <=> UDP-L-arabinofuranose (R09009, EC 5.4.99.9). Catalysed by UDP-galactopyranose mutase: BEQ56_10755.
* D-Mannose => D-Mannose 6-phosphate. Protein N(pi)-phospho-L-histidine + D-Mannose <=> Protein histidine + D-Mannose 6-phosphate (R02630, EC 2.7.1.191). Catalysed by mannose PTS system EIIA component: BEQ56_08565; mannose PTS system EIID component: BEQ56_08550.
* GDP-L-fucose <=> GDP-4-dehydro-6-deoxy-D-mannose. GDP-L-fucose + NADP+ <=> GDP-4-dehydro-6-deoxy-D-mannose + NADPH + H+ (R05692, EC 1.1.1.271). Catalysed by GDP-L-fucose synthase: BEQ56_11175.
* D-Fructose => D-Fructose 6-phosphate. ATP + D-Fructose <=> ADP + D-Fructose 6-phosphate (R00760, EC 2.7.1.4). Catalysed by fructokinase: BEQ56_08970.

Other genes on the map
* BEQ56_12835: N-acetylneuraminate synthase [K01654; EC 2.5.1.56]
* BEQ56_05775: N-acetylneuraminate lyase [K01639; EC 4.1.3.3]
* BEQ56_03135: N-acetylneuraminate lyase [K01639; EC 4.1.3.3]
* BEQ56_03670: UDP-N-acetyl-D-glucosamine dehydrogenase [K13015; EC 1.1.1.136]
* BEQ56_06830: oxidoreductase [K13020; EC 1.1.1.335]
* BEQ56_00005: acetyltransferase [K13018; EC 2.3.1.201]
* BEQ56_11150: UDP-N-acetylglucosamine 4,6-dehydratase (inverting) [K15894; EC 4.2.1.115]
* BEQ56_03575: GDP-mannose 4,6-dehydratase [K01711; EC 4.2.1.47]
* BEQ56_04255: hypothetical protein [K13010; EC 2.6.1.102]
* BEQ56_12635: polysaccharide biosynthesis protein [K13010; EC 2.6.1.102]
* BEQ56_13070: hypothetical protein [K13010; EC 2.6.1.102]
* BEQ56_10740: CDP-glucose 4,6-dehydratase [K01709; EC 4.2.1.45]
* BEQ56_06695: CDP-paratose 2-epimerase [K12454; EC 5.1.3.10]

Modules complete in this genome
* UDP-GlcA/GalA biosynthesis, UDP-Glc => UDP-GlcA => UDP-GalA (M00999)
* UDP-Galf biosynthesis, UDP-Glc => UDP-Galf (M01004)
